CTP biosynthesis via de novo pathway in Nostoc edaphicum CCNP1411

Class: Pyrimidine metabolism. Proteins placed by automatic annotation (unreviewed entries).

Sub-pathway: UDP from UMP (UMPK route)
Step 1 of 1: UMP kinase (EC 2.7.4.22). Genes: pyrH (HUN01_21195, A0A7D7QH49)
  UMP + ATP = UDP + ADP [RHEA:24400]

Sub-pathway: CTP from UDP
Step 2 of 2: CTP synthase (glutamine hydrolyzing) (EC 6.3.4.2). Genes: pyrG (HUN01_03425, A0A7D7QK17)
  UTP + L-glutamine + ATP + H2O = CTP + L-glutamate + ADP + phosphate + 2 H(+) [RHEA:26426]
  L-glutamine + H2O = L-glutamate + NH4(+) [RHEA:15889]
  UTP + NH4(+) + ATP = CTP + ADP + phosphate + 2 H(+) [RHEA:16597]
